Organism: Solanum lycopersicum
Source: MapMan bin assignment (PLAZA 5.0)

Genes assigned to this bin (7):
LOC101243801, LOC101260516, Solyc03g051920.4, LOC101252286, LOC101256279, LOC101246097, LOC101253442

MapMan bin: Multi-process regulation > Rop-GTPase regulatory system > ROP GTPase effector activities > GTPase effector (BDR)
Identifier: 27.4.5.3
Parent bin: Multi-process regulation > Rop-GTPase regulatory system > ROP GTPase effector activities
